Pathway: RNA polymerase - Salvelinus namaycush (lake trout)
KEGG pathway snh03020
Organism: Salvelinus namaycush (lake trout) (Eukaryotes > Animals > Fishes > other Teleostei)
Derived from the reference map by orthology, which does not show that the pathway is active here.
Class: Genetic Information Processing > Transcription

## Genes
* polr1a (120062481): DNA-directed RNA polymerase I subunit RPA1 [K02999; EC 2.7.7.6]
* polr1h (120022276): DNA-directed RNA polymerase I subunit RPA12 [K03000]
* polr1b (120017534): DNA-directed RNA polymerase I subunit RPA2 [K03002; EC 2.7.7.6]
* polr1f (120041046): DNA-directed RNA polymerase I subunit RPA43 [K03004]
* 120030627: DNA-directed RNA polymerase II subunit RPB1 [K03006; EC 2.7.7.6]
* 120049607: DNA-directed RNA polymerase II subunit RPB1-like [K03006; EC 2.7.7.6]
* 120025144: DNA-directed RNA polymerases I, II, and III subunit RPABC5 [K03007]
* 120049121: DNA-directed RNA polymerases I, II, and III subunit RPABC5-like [K03007]
* polr2j (120044341): DNA-directed RNA polymerase II subunit RPB11-a [K03008]
* 120048081: DNA-directed RNA polymerase II subunit RPB2 [K03010; EC 2.7.7.6]
* 120062284: DNA-directed RNA polymerase II subunit RPB2 [K03010; EC 2.7.7.6]
* polr2c (120053849): DNA-directed RNA polymerase II subunit RPB3 isoform X1 [K03011]
* 120066197: DNA-directed RNA polymerase II subunit RPB3 [K03011]
* 120018774: DNA-directed RNA polymerase II subunit RPB4-like [K03012]
* 120028662: DNA-directed RNA polymerase II subunit RPB4 [K03012]
* polr2eb (120053784): DNA-directed RNA polymerases I, II, and III subunit RPABC1 [K03013]
* 120056112: DNA-directed RNA polymerases I, II, and III subunit RPABC1 [K03013]
* 120034116: DNA-directed RNA polymerases I, II, and III subunit RPABC2 [K03014]
* 120037932: DNA-directed RNA polymerases I, II, and III subunit RPABC2 [K03014]
* 120047366: DNA-directed RNA polymerase II subunit RPB7 [K03015]
* 120062409: DNA-directed RNA polymerase II subunit RPB7 [K03015]
* polr2h (120053336): DNA-directed RNA polymerases I, II, and III subunit RPABC3 [K03016]
* 120018517: DNA-directed RNA polymerase II subunit RPB9-like [K03017]
* 120028746: DNA-directed RNA polymerase II subunit RPB9 [K03017]
* 120017466: DNA-directed RNA polymerase III subunit RPC1 isoform X1 [K03018; EC 2.7.7.6]
* 120042024: DNA-directed RNA polymerase III subunit RPC1 [K03018; EC 2.7.7.6]
* polr1d (120035865): DNA-directed RNA polymerases I and III subunit RPAC2 [K03020]
* polr3b (120066413): DNA-directed RNA polymerase III subunit RPC2 [K03021; EC 2.7.7.6]
* polr3c (120048679): DNA-directed RNA polymerase III subunit RPC3 [K03023]
* 120048860: DNA-directed RNA polymerase III subunit RPC3 [K03023]
* 120032819: DNA-directed RNA polymerase III subunit RPC6 [K03025]
* polr3f (120064965): DNA-directed RNA polymerase III subunit RPC6 [K03025]
* crcp (120056691): DNA-directed RNA polymerase III subunit RPC9 [K25304]
* 120028551: DNA-directed RNA polymerase I subunit RPA34 [K25436]
